# Protein modification > cysteine disulfide formation > endoplasmic reticulum

Organism: Eragrostis curvula
Source: MapMan bin assignment (PLAZA 5.0)

Protein modification > cysteine disulfide formation > endoplasmic reticulum > thiol-disulfide oxidoreductase (ERO) (1):
EJB05_04700

Protein modification > cysteine disulfide formation > endoplasmic reticulum > protein disulfide isomerase (PDI-M) (1):
EJB05_43266

Protein modification > cysteine disulfide formation > endoplasmic reticulum > protein disulfide isomerase (PDI-B) (2):
EJB05_21371 EJB05_21324

Protein modification > cysteine disulfide formation > endoplasmic reticulum > protein disulfide isomerase (PDI-L) (5):
EJB05_21293, EJB05_25547, EJB05_28833, EJB05_37904, EJB05_46057

Protein modification > cysteine disulfide formation > endoplasmic reticulum > protein disulfide isomerase (PDI-A) (6):
EJB05_07046, EJB05_30602, EJB05_30610, EJB05_33556, EJB05_43266, EJB05_52558

Protein modification > cysteine disulfide formation > endoplasmic reticulum > protein disulfide isomerase (PDI-S) (4):
EJB05_30602, EJB05_30610, EJB05_33556, EJB05_52558

Identifier: 18.12.1
Parent bin: Protein modification > cysteine disulfide formation
Child terms with annotated genes: Protein modification > cysteine disulfide formation > endoplasmic reticulum > thiol-disulfide oxidoreductase (ERO) (1); Protein modification > cysteine disulfide formation > endoplasmic reticulum > protein disulfide isomerase (PDI-M) (1); Protein modification > cysteine disulfide formation > endoplasmic reticulum > protein disulfide isomerase (PDI-B) (2); Protein modification > cysteine disulfide formation > endoplasmic reticulum > protein disulfide isomerase (PDI-L) (5); Protein modification > cysteine disulfide formation > endoplasmic reticulum > protein disulfide isomerase (PDI-A) (6); Protein modification > cysteine disulfide formation > endoplasmic reticulum > protein disulfide isomerase (PDI-S) (4)
